Organism: Rattus norvegicus (translated from human by orthology)

Regulation collected from pathway and interaction resources:
A0A0G2JSI8 regulates transcription of [this gene product] [HTRIdb; PMID 20610535]
Foxp3 regulates transcription of [this gene product] [HTRIdb; PMID 20554955]
Binding partners, no direction known: Lrrc8a [HINT, IntAct; PMID 24790029, 33961781]

Target: A6K5Q4
Identifier: A6K5Q4